AGORA2 Desulfovibrio desulfuricans subsp aestuarii DSM 17919 ATCC 29578: Histidine metabolism
Organism: Desulfovibrio desulfuricans subsp aestuarii DSM 17919 ATCC 29578
11 reactions and 12 genes.

reaction | equation | compartment | EC | gene rule | PMID
ATP phosphoribosyltransferase | ATP + 5-Phospho-alpha-D-ribose 1-diphosphate => Diphosphate + 1-(5-Phosphoribosyl)-ATP | cytosol | 2.4.2.17 | 1121444.3.464_1.peg | -
phosphoribosyl-ATP pyrophosphatase | H2O + 1-(5-Phosphoribosyl)-ATP => H+ + Diphosphate + 1-(5-Phosphoribosyl)-AMP | cytosol | 3.6.1.31 | unknown gene and F461_RS0102365 | -
phosphoribosyl-AMP cyclohydrolase | H2O + 1-(5-Phosphoribosyl)-AMP => 1-(5-Phosphoribosyl)-5-[(5-phosphoribosylamino)methylideneamino]imidazole-4-carboxamide | cytosol | 3.5.4.19 | 1121444.3.465_5.peg | -
1-(5-phosphoribosyl)-5-[(5-phosphoribosylamino)methylideneamino)imidazole-4-carboxamide isomerase | 1-(5-Phosphoribosyl)-5-[(5-phosphoribosylamino)methylideneamino]imidazole-4-carboxamide <=> 5-[(5-phospho-1-deoxyribulos-1-ylamino)methylideneamino]-1-(5-phosphoribosyl)imidazole-4-carboxamide | cytosol | 5.3.1.16 | 1121444.3.346_6.peg | -
Imidazole-glycerol-3-phosphate synthase | L-glutamine + 5-[(5-phospho-1-deoxyribulos-1-ylamino)methylideneamino]-1-(5-phosphoribosyl)imidazole-4-carboxamide => 5-Amino-1-(5-Phospho-D-ribosyl)imidazole-4-carboxamide + D-erythro-1-(Imidazol-4-yl)glycerol 3-phosphate + L-glutamate + H+ | cytosol | 2.4.2.- | 1121444.3.1928_7.peg | -
imidazoleglycerol-phosphate dehydratase | D-erythro-1-(Imidazol-4-yl)glycerol 3-phosphate => H2O + 3-(Imidazol-4-yl)-2-oxopropyl phosphate | cytosol | 4.2.1.19 | 1121444.3.344_8.peg | -
Histidinol-phosphate aminotransferase (EC 2.6.1.9) | 2-Oxoglutarate + L-Histidinol phosphate <=> L-glutamate + 3-(Imidazol-4-yl)-2-oxopropyl phosphate | cytosol | 2.6.1.9 | 1121444.3.1745_9.peg or 1121444.3.357_9.peg | -
histidinol-phosphatase | H2O + L-Histidinol phosphate => L-Histidinol + phosphate | cytosol | 3.1.3.15 | 1121444.3.1204_11.peg or 1121444.3.330.peg | -
histidinol dehydrogenase | H2O + L-Histidinol + 2 NAD+ => 3 H+ + L-histidine + 2 NADH | cytosol | 1.1.1.23 | 1121444.3.648_15.peg | -
L-histidinol:NAD+ oxidoreductase | L-Histidinol + NAD+ <=> H+ + L-Histidinal + NADH | cytosol | - | F461_RS0103315 | -
L-histidinal:NAD+ oxidoreductase | H2O + L-Histidinal + NAD+ => 2 H+ + L-histidine + NADH | cytosol | - | F461_RS0103315 | -